L-histidine biosynthesis in Zizania palustris

Class: Amino-acid biosynthesis. Proteins placed by automatic annotation (unreviewed entries).

Sub-pathway: L-histidine from 5-phospho-alpha-D-ribose 1-diphosphate
Step 1 of 9: ATP phosphoribosyltransferase (EC 2.4.2.17). Genes: GUJ93_ZPchr0006g42786 (A0A8J5SCW4), GUJ93_ZPchr0013g36304 (A0A8J5WVV7)
  1-(5-phospho-beta-D-ribosyl)-ATP + diphosphate = 5-phospho-alpha-D-ribose 1-diphosphate + ATP [RHEA:18473]
Step 6 of 9: imidazoleglycerol-phosphate dehydratase (EC 4.2.1.19). Genes: GUJ93_ZPchr0068g2952 (A0A8J5RDJ2)
  D-erythro-1-(imidazol-4-yl)glycerol 3-phosphate = 3-(imidazol-4-yl)-2-oxopropyl phosphate + H2O [RHEA:11040]
Step 9 of 9: histidinol dehydrogenase (EC 1.1.1.23). Genes: GUJ93_ZPchr0008g14121 (A0A8J5UVW4)
  L-histidinol + 2 NAD(+) + H2O = L-histidine + 2 NADH + 3 H(+) [RHEA:20641]
